Propanoate degradation in Photobacterium ganghwense

Class: Organic acid metabolism. Proteins placed by automatic annotation (unreviewed entries).

Member: aconitate hydratase (EC 4.2.1.3); 2-methylisocitrate dehydratase (EC 4.2.1.99). Genes: ABT57_19525 (A0A0J1H3U0)
  citrate = D-threo-isocitrate [RHEA:10336]
  (2S,3R)-3-hydroxybutane-1,2,3-tricarboxylate = 2-methyl-cis-aconitate + H2O [RHEA:17941]
Member: methylisocitrate lyase (EC 4.1.3.30). Genes: prpB (ABT57_07860, A0A0J1HFP6)
  (2S,3R)-3-hydroxybutane-1,2,3-tricarboxylate = pyruvate + succinate [RHEA:16809]
